UMP biosynthesis via salvage pathway in Diaminobutyricimonas aerilata

Class: Pyrimidine metabolism. Proteins placed by automatic annotation (unreviewed entries).

Sub-pathway: UMP from uracil
Step 1 of 1: uracil phosphoribosyltransferase (EC 2.4.2.9). Genes: upp (CLV46_0424, A0A2M9CGC2)
  UMP + diphosphate = 5-phospho-alpha-D-ribose 1-diphosphate + uracil [RHEA:13017]
